EMBL GEMs Atopostipes suicloacalis DSM 15692: Cofactor and Prosthetic Group Biosynthesis
Organism: Atopostipes suicloacalis DSM 15692
58 reactions and 39 genes.
The model file names no subsystems; reactions are grouped by the subsystem or pathway that their identifiers have in BiGG, VMH, KEGG or MetaCyc, so a group may be only a fragment of its pathway.

1. 4-amino-4-deoxychorismate synthase (ADCS), EC 2.6.1.85
   Chorismate + L-Glutamine -> 4-amino-4-deoxychorismate + L-Glutamate  (cytosol)

2. 4-aminobenzoate synthase (ADCL), EC 4.1.3.38
   4-amino-4-deoxychorismate -> 4-Aminobenzoate + H+ + Pyruvate  (cytosol)
   Genes: WP_073298674.1

3. 1-deoxy-D-xylulose 5-phosphate synthase (DXPS), EC 2.2.1.7
   Glyceraldehyde 3-phosphate + H+ + Pyruvate -> CO2 + 1-deoxy-D-xylulose 5-phosphate  (cytosol)

4. Pyridoxine 5'-phosphate synthase (PDX5PS)
   1-deoxy-D-xylulose 5-phosphate + NAD+ + O-Phospho-4-hydroxy-L-threonine -> CO2 + H+ + 2 H2O + NADH + Pyridoxine 5'-phosphate + Phosphate  (cytosol)

5. Pyridoxine 5-phosphate phosphatase (PDXPP), EC 3.1.3.74
   H2O + Pyridoxine 5'-phosphate -> Phosphate + Pyridoxine  (cytosol)
   Genes: WP_073295411.1 or WP_073298535.1 or WP_073298602.1 or WP_084137004.1

6. Dihydrofolate synthase (DHFS), EC 6.3.2.17
   ATP + Dihydropteroate + L-Glutamate -> ADP + 7,8-Dihydrofolate + H+ + Phosphate  (cytosol)
   Genes: WP_073298094.1

7. Dihydrofolate reductase (DHFR), EC 1.5.1.3
   7,8-Dihydrofolate + H+ + NADPH <-> NADP+ + 5,6,7,8-Tetrahydrofolate  (cytosol)
   Genes: WP_073297768.1

8. O-Phospho-4-hydroxy-L-threonine:2-oxoglutarate aminotransferase (OHPBAT), EC 2.6.1.52
   L-Glutamate + 2-Oxo-3-hydroxy-4-phosphobutanoate <-> 2-Oxoglutarate + O-Phospho-4-hydroxy-L-threonine  (cytosol)

9. S-adenosylmethione:2-demthylmenaquinole methyltransferase (menaquinone 8) (AMMQLT8), EC 2.1.1.163
   2-Demethylmenaquinol 8 + S-Adenosyl-L-methionine -> S-Adenosyl-L-homocysteine + H+ + Menaquinol 8  (cytosol)

10. Biotin synthase (BTS3r), EC 2.8.1.6
   Dethiobiotin + 2 Sulfur <-> Biotin + Hydrogen sulfide  (cytosol)

11. Erythrose 4-phosphate dehydrogenase (E4PD), EC 1.2.1.72
   D-Erythrose 4-phosphate + H2O + NAD+ <-> 4-Phospho-D-erythronate + 2 H+ + NADH  (cytosol)

12. Erythronate 4-phosphate (4per) dehydrogenase (PERD), EC 1.1.1.290
   4-Phospho-D-erythronate + NAD+ <-> H+ + NADH + 2-Oxo-3-hydroxy-4-phosphobutanoate  (cytosol)

13. Glutathione oxidoreductase (GTHOr), EC 1.8.1.7
   Oxidized glutathione + H+ + NADPH <-> 2 Reduced glutathione + NADP+  (cytosol)
   Genes: WP_073297836.1

14. GTP cyclohydrolase I (GTPCI), EC 3.5.4.16
   GTP + H2O -> 2-Amino-4-hydroxy-6-(erythro-1,2,3-trihydroxypropyl)dihydropteridine triphosphate + Formate + H+  (cytosol)

15. Dihydroneopterin triphosphate pyrophosphatase (DNTPPA), EC 3.6.1.67
   2-Amino-4-hydroxy-6-(erythro-1,2,3-trihydroxypropyl)dihydropteridine triphosphate + H2O -> Dihydroneopterin monophosphate + H+ + Diphosphate  (cytosol)
   Genes: WP_073295422.1 or WP_073295496.1 or WP_073296300.1 or WP_073297752.1

16. Dihydroneopterin monophosphate dephosphorylase (DNMPPA), EC 3.6.1.-
   Dihydroneopterin monophosphate + H2O -> Dihydroneopterin + Phosphate  (cytosol)
   Genes: WP_003744432.1 or WP_073295422.1 or WP_073295496.1 or WP_073296300.1 or WP_073298646.1

17. GTP diphosphokinase (GTPDPK), EC 2.7.6.5
   ATP + GTP -> AMP + Guanosine 3'-diphosphate 5'-triphosphate + H+  (cytosol)
   Genes: WP_073295677.1

18. Guanosine 3'-diphosphate 5'-triphosphate 3'-diphosphatase (GDPTPDP), EC 3.1.7.2
   Guanosine 3'-diphosphate 5'-triphosphate + H2O -> GTP + Diphosphate  (cytosol)

19. Isopentenyl-diphosphate D-isomerase (IPDDI), EC 5.3.3.2
   Isopentenyl diphosphate <-> Dimethylallyl diphosphate  (cytosol)
   Genes: WP_073297951.1

20. Dimethylallyltranstransferase (DMATT), EC 2.5.1.1
   Dimethylallyl diphosphate + Isopentenyl diphosphate -> Geranyl diphosphate + Diphosphate  (cytosol)
   Genes: WP_073295787.1

21. Geranyltranstransferase (GRTT), EC 2.5.1.10
   Geranyl diphosphate + Isopentenyl diphosphate -> Farnesyl diphosphate + Diphosphate  (cytosol)
   Genes: WP_073295787.1

22. Octaprenyl pyrophosphate synthase (OCTDPS), EC 2.5.1.90
   Farnesyl diphosphate + 5 Isopentenyl diphosphate -> All-trans-Octaprenyl diphosphate + 5 Diphosphate  (cytosol)

23. 1,4-dihydroxy-2-naphthoate octaprenyltransferase (DHNAOT)
   1,4-Dihydroxy-2-naphthoate + All-trans-Octaprenyl diphosphate -> 2-Demethylmenaquinone 8 + CO2 + H+ + Diphosphate  (cytosol)

24. NAD diphosphatase (NADDP), EC 3.6.1.9
   H2O + NAD+ -> AMP + 2 H+ + NMN  (cytosol)
   Genes: WP_073296148.1

25. Nicotinamide-nucleotide adenylyltransferase (NMNAT), EC 2.7.7.18
   ATP + H+ + NMN -> NAD+ + Diphosphate  (cytosol)
   Genes: WP_073295201.1 or WP_073298646.1

26. NAD kinase (NADK), EC 2.7.1.23
   ATP + NAD+ -> ADP + H+ + NADP+  (cytosol)
   Genes: WP_073295135.1

27. NADP phosphatase (NADPPPS), EC 3.1.3.-
   H2O + NADP+ -> NAD+ + Phosphate  (cytosol)

28. NAD synthase (nh3) (NADS1), EC 6.3.1.5
   ATP + Deamino-NAD+ + Ammonium -> AMP + H+ + NAD+ + Diphosphate  (cytosol)
   Genes: WP_073294375.1 or WP_073295407.1

29. Nicotinamidase (NNAM), EC 3.5.1.19
   H2O + Nicotinamide -> Nicotinate + Ammonium  (cytosol)
   Genes: WP_073296692.1

30. Naphthoate synthase (NPHS), EC 4.1.3.36
   O-Succinylbenzoyl-CoA -> CoA + 1,4-Dihydroxy-2-naphthoate  (cytosol)

31. Octanoate non-lipoylated apo domain ligase (OCTNLL)
   ATP + H+ + Octanoate (n-C8:0) -> AMP + Octanoate (protein bound) + Diphosphate  (cytosol)
   Genes: WP_073298482.1

32. Lipoate synthase (LIPOS)
   [4Fe-4S] iron-sulfur cluster + 2 S-Adenosyl-L-methionine + H+ + NAD+ + Octanoate (protein bound) -> [2Fe-2S] iron-sulfur cluster + 2 5'-Deoxyadenosine + 2 Fe2+ + Lipoate (protein bound) + 2 L-Methionine + NADH  (cytosol)

33. Biotin synthase (BTS5)
   [2Fe-2S] iron-sulfur cluster + S-Adenosyl-L-methionine + Dethiobiotin -> [2Fe-1S] desulfurated iron-sulfur cluster + Biotin + 5'-Deoxyadenosine + H+ + L-Methionine  (cytosol)

34. ISC [2Fe-2S] regeneration (I2FE2SR)
   [2Fe-1S] desulfurated iron-sulfur cluster + IscS with bound sulfur + IscU scaffold protein -> 4 H+ + IscS sulfur acceptor protein + IscU with bound [2Fe-2S] cluster  (cytosol)
   Genes: WP_073296599.1 and WP_084136661.1

35. ISC Cysteine desulfuration (ICYSDS)
   L-Cysteine + IscS sulfur acceptor protein -> L-Alanine + IscS with bound sulfur  (cytosol)
   Genes: WP_073295302.1 or WP_084136661.1

36. Alanine transaminase (ALATA_L2)
   L-Alanine + Pyridoxal 5'-phosphate -> Pyridoxamine 5'-phosphate + Pyruvate  (cytosol)
   Genes: WP_073296486.1

37. Hypothetical enyme (HYPOE), EC 3.1.3.74
   H2O + Pyridoxamine 5'-phosphate -> Phosphate + Pyridoxamine  (cytosol)
   Genes: WP_073298535.1

38. Pyridoxamine 5'-phosphate oxidase (PYAM5PO), EC 1.4.3.5
   H2O + O2 + Pyridoxamine 5'-phosphate -> Hydrogen peroxide + Ammonium + Pyridoxal 5'-phosphate  (cytosol)

39. D-alanine transaminase (ALATA_D2)
   D-Alanine + Pyridoxal 5'-phosphate -> Pyridoxamine 5'-phosphate + Pyruvate  (cytosol)
   Genes: WP_073296486.1

40. Pyridoxal 5-phosphate phosphatase (PYDXPP), EC 3.1.3.74
   H2O + Pyridoxal 5'-phosphate -> Phosphate + Pyridoxal  (cytosol)
   Genes: WP_073295411.1 or WP_073296675.1 or WP_073298526.1 or WP_073298535.1 or WP_073298602.1 or WP_084137004.1

41. Pyridoxal kinase (PYDXK), EC 2.7.1.35
   ATP + Pyridoxal -> ADP + H+ + Pyridoxal 5'-phosphate  (cytosol)

42. ISC [2Fe-2S] Synthesis II (I2FE2SS2)
   FADH2 + 2 Fe2+ + 2 IscS with bound sulfur + IscU with bound [2Fe-2S] cluster -> FAD + 6 H+ + 2 IscS sulfur acceptor protein + IscU with two bound [2Fe-2S] clusters  (cytosol)
   Genes: WP_073296599.1 and WP_084136661.1

43. ISC [4Fe-4S] Reduction (I4FE4SR)
   FADH2 + 2 H+ + IscU with two bound [2Fe-2S] clusters -> FAD + IscU with bound [4Fe-4S] cluster  (cytosol)
   Genes: WP_073296599.1 and WP_084136661.1

44. ISC [4Fe-4S] Transfer (I4FE4ST)
   4 H+ + IscU with bound [4Fe-4S] cluster -> [4Fe-4S] iron-sulfur cluster + IscU scaffold protein  (cytosol)
   Genes: WP_073296599.1 and WP_084136661.1

45. ISC [2Fe-2S] Transfer (I2FE2ST)
   4 H+ + IscU with bound [2Fe-2S] cluster -> [2Fe-2S] iron-sulfur cluster + IscU scaffold protein  (cytosol)
   Genes: WP_073296599.1 and WP_084136661.1

46. 5'-deoxyadenosine nuclosidase (5DOAN)
   5'-Deoxyadenosine + H2O -> 5'-deoxyribose + Adenine  (cytosol)
   Genes: WP_073295278.1

47. Pantothenate kinase (PNTK), EC 2.7.1.33
   ATP + (R)-Pantothenate -> D-4'-Phosphopantothenate + ADP + H+  (cytosol)
   Genes: WP_073297958.1 or WP_073298675.1

48. Phosphopantothenate-cysteine ligase (PPNCL2), EC 6.3.2.5
   D-4'-Phosphopantothenate + CTP + L-Cysteine -> N-((R)-4-Phosphopantothenoyl)-L-cysteine + CMP + H+ + Diphosphate  (cytosol)
   Genes: WP_073297309.1

49. Phosphopantothenoylcysteine decarboxylase (PPCDC), EC 4.1.1.36
   N-((R)-4-Phosphopantothenoyl)-L-cysteine + H+ -> CO2 + Pantetheine 4'-phosphate  (cytosol)
   Genes: WP_073297309.1

50. Pantetheine-phosphate adenylyltransferase (PTPATi), EC 2.7.7.3
   ATP + H+ + Pantetheine 4'-phosphate -> Dephospho-CoA + Diphosphate  (cytosol)
   Genes: WP_073297361.1

51. Dephospho-CoA kinase (DPCOAK), EC 2.7.1.24
   ATP + Dephospho-CoA -> ADP + CoA + H+  (cytosol)
   Genes: WP_073298170.1

52. Riboflavin kinase (RBFK), EC 2.7.1.26
   ATP + Riboflavin -> ADP + FMN + H+  (cytosol)
   Genes: WP_073295640.1

53. FMN adenylyltransferase (FMNAT), EC 2.7.7.2
   ATP + FMN + H+ -> FAD + Diphosphate  (cytosol)
   Genes: WP_073295640.1

54. FMN reductase (FMNRx), EC 1.5.1.42
   FMN + H+ + NADH -> Reduced FMN + NAD+  (cytosol)
   Genes: WP_073295955.1

55. Ribosylnicotinamide kinase (RNMK), EC 2.7.1.22
   ATP + N Ribosylnicotinamide C11H15N2O5 -> ADP + H+ + NMN  (cytosol)
   Genes: WP_084136993.1

56. Thiamine kinase (TMK), EC 2.7.1.89
   ATP + Thiamin -> ADP + H+ + Thiamin monophosphate  (cytosol)

57. Thiamine-phosphate kinase (TMPK), EC 2.7.4.16
   ATP + Thiamin monophosphate -> ADP + Thiamine diphosphate  (cytosol)

58. Thiamin pyrophosphatase (TDP), EC 3.6.1.15
   H2O + Thiamine diphosphate -> H+ + Phosphate + Thiamin monophosphate  (cytosol)
   Genes: WP_073297752.1

Genes: WP_073295278.1, WP_073298674.1, WP_073296486.1, WP_073297768.1, WP_073298094.1, WP_073295787.1, WP_003744432.1, WP_073295422.1, WP_073295496.1, WP_073296300.1, WP_073298646.1, WP_073297752.1, WP_073298170.1, WP_073295640.1, WP_073295955.1, WP_073297836.1, WP_073295677.1, WP_073298535.1, WP_073296599.1, WP_084136661.1, WP_073295302.1, WP_073297951.1, WP_073296148.1, WP_073295135.1, WP_073294375.1, WP_073295407.1, WP_073295201.1, WP_073296692.1, WP_073298482.1, WP_073295411.1, WP_073298602.1, WP_084137004.1, WP_073297958.1, WP_073298675.1, WP_073297309.1, WP_073297361.1, WP_073296675.1, WP_073298526.1, WP_084136993.1